Organism: Manihot esculenta. Proteins placed by automatic annotation (unreviewed entries).

Sub-pathway: CTP from UDP
Step 2 of 2: CTP synthase (glutamine hydrolyzing) (EC 6.3.4.2). Genes: MANES_03G076400v8 (A0A251L812), MANES_16G055100v8 (A0A2C9U996), MANES_16G061200v8 (A0A2C9UB21), MANES_05G001700v8 (A0A2C9VS18), MANES_01G225700v8 (A0A2C9WNP4)
  UTP + L-glutamine + ATP + H2O = CTP + L-glutamate + ADP + phosphate + 2 H(+) [RHEA:26426]

Not placed at a step:
Other members. Genes: MANES_09G061000v8 (A0A251KKQ1), MANES_12G152500v8 (A0A2C9UWQ5), MANES_07G092200v8 (A0A2C9VJV0)

Pathway: CTP biosynthesis via de novo pathway (pyrimidine metabolism) in Manihot esculenta.
